Vesicle trafficking > exocytic trafficking > exocytosis regulation > regulatory protein (NERD1)
Petunia axillaris, MapMan bin assignment (PLAZA 5.0)

Identifier: 22.5.2.3
Parent bin: Vesicle trafficking > exocytic trafficking > exocytosis regulation

Genes assigned to this bin (1):
- Peaxi162Scf00084g01221
